UMP biosynthesis via de novo pathway in Gloeothece citriformis PCC 7424

Class: Pyrimidine metabolism. Proteins placed by automatic annotation (unreviewed entries).

Sub-pathway: (S)-dihydroorotate from bicarbonate
Step 1 of 3: carbamoyl-phosphate synthase (glutamine-hydrolyzing) (EC 6.3.5.5); glutaminase (EC 3.5.1.2). Genes: carA (PCC7424_3196, B7KCP6)
  hydrogencarbonate + L-glutamine + 2 ATP + H2O = carbamoyl phosphate + L-glutamate + 2 ADP + phosphate + 2 H(+) [RHEA:18633]
  L-glutamine + H2O = L-glutamate + NH4(+) [RHEA:15889]
Step 1 of 3: carbamoyl-phosphate synthase (glutamine-hydrolyzing) (EC 6.3.5.5); carbamoyl-phosphate synthase (ammonia) (EC 6.3.4.16). Genes: carB (PCC7424_5230, B7KI91)
  hydrogencarbonate + L-glutamine + 2 ATP + H2O = carbamoyl phosphate + L-glutamate + 2 ADP + phosphate + 2 H(+) [RHEA:18633]
  hydrogencarbonate + NH4(+) + 2 ATP = carbamoyl phosphate + 2 ADP + phosphate + 2 H(+) [RHEA:18029]
Step 2 of 3: aspartate carbamoyltransferase (EC 2.1.3.2). Genes: pyrB (PCC7424_2742, B7K7V8)
  carbamoyl phosphate + L-aspartate = N-carbamoyl-L-aspartate + phosphate + H(+) [RHEA:20013]

Sub-pathway: UMP from orotate
Step 1 of 2: orotate phosphoribosyltransferase (EC 2.4.2.10). Genes: pyrE (PCC7424_1121, B7KJX3)
  orotidine 5'-phosphate + diphosphate = orotate + 5-phospho-alpha-D-ribose 1-diphosphate [RHEA:10380]
Step 2 of 2: orotidine-5'-phosphate decarboxylase (EC 4.1.1.23); orotate phosphoribosyltransferase (EC 2.4.2.10). Genes: pyrE (PCC7424_1671, B7KAZ8)
  orotidine 5'-phosphate + H(+) = UMP + CO2 [RHEA:11596]
  orotidine 5'-phosphate + diphosphate = orotate + 5-phospho-alpha-D-ribose 1-diphosphate [RHEA:10380]

Not placed at a step:
Other members. Genes: PCC7424_1262 (B7K7E1)
